Organism: Hordeum vulgare
Source: MapMan bin assignment (PLAZA 5.0)

Genes assigned to this bin (1):
- Horvu_MOREX_5H01G416900

MapMan bin: Protein biosynthesis > ribosome biogenesis > small ribosomal subunit (SSU) > SSU processome > pre-40S ribosomal subunit nuclear export > export factor (Ltv1)
Identifier: 17.1.3.2.2.1
Parent bin: Protein biosynthesis > ribosome biogenesis > small ribosomal subunit (SSU) > SSU processome > pre-40S ribosomal subunit nuclear export
